Organism: Corallococcus sicarius. Proteins placed by automatic annotation (unreviewed entries).

Sub-pathway: UDP-alpha-D-glucuronate from UDP-alpha-D-glucose
Step 1 of 1: UDP-glucose 6-dehydrogenase (EC 1.1.1.22). Genes: D7X12_34710 (A0A3A8MR59)
  UDP-alpha-D-glucose + 2 NAD(+) + H2O = UDP-alpha-D-glucuronate + 2 NADH + 3 H(+) [RHEA:23596]

Pathway: UDP-alpha-D-glucuronate biosynthesis (nucleotide-sugar biosynthesis) in Corallococcus sicarius.
